Gemmobacter-aquarius (paromita98/RECONSTRUCTION-OF-GENOME-SCALE-METABOLIC-MODEL): anandamide biosynthesis I
Organism: Paragemmobacter aquarius
19 reactions and 1 gene.

1. sn-Glycero-3-phosphocholine glycerophosphohydrolase, EC 3.1.4.2
   H2O + Glycerophosphocholine → H+ + Choline + Glycerol-3-phosphate  (cytosol)
   Genes: NZ_CP028918_1_2597378_2599207
   KEGG R01030; MetaNetX MNXR100410

2. sn-Glycero-3-phosphoethanolamine glycerophosphohydrolase, EC 3.1.4.2
   H2O + Glycerophosphoethanolamine → H+ + Glycerol-3-phosphate + Aminoethanol  (cytosol)
   Genes: NZ_CP028918_1_2597378_2599207
   KEGG R01470; MetaNetX MNXR100411

3. Acyl-CoA:2-acyl-sn-glycerol-3-phosphate O-acyltransferase, EC 2.3.1.51
   Acyl-CoA + 2-Acyl-sn-glycerol 3-phosphate → H+ + CoA + 1,2-diacyl-sn-glycerol 3-phosphate  (cytosol)
   KEGG R02242; MetaNetX MNXR107401

4. 1-tetradecanoyl-sn-glycerol 3-phosphate O-acyltransferase (n-C12:0), EC 2.3.1.51
   H+ + Dodecanoyl-ACP + 1-dodecanoyl-sn-glycerol 3-phosphate → ACP + 1,2-didodecanoyl-sn-glycerol 3-phosphate  (cytosol)

5. 1-tetradecanoyl-sn-glycerol 3-phosphate O-acyltransferase (n-C14:0), EC 2.3.1.51
   H+ + Myristoyl-ACP + 1-tetradecanoyl-sn-glycerol 3-phosphate ⇌ ACP + 1,2-ditetradecanoyl-sn-glycerol 3-phosphate  (cytosol)
   MetaNetX MNXR120588

6. 1-tetradec-7-enoyl-sn-glycerol 3-phosphate O-acyltransferase (n-C14:1), EC 2.3.1.51
   Tetradecenoyl-ACP + 1-tetradec-7-enoyl-sn-glycerol 3-phosphate → ACP + 1,2-ditetradec-7-enoyl-sn-glycerol 3-phosphate  (cytosol)

7. 1-hexadecanoyl-sn-glycerol 3-phosphate O-acyltransferase (n-C16:0), EC 2.3.1.51
   Palmitoyl-ACP + 1-hexadecanoyl-sn-glycerol 3-phosphate → ACP + 1,2-dihexadecanoyl-sn-glycerol 3-phosphate  (cytosol)

8. 1-hexadec-7-enoyl-sn-glycerol 3-phosphate O-acyltransferase (n-C16:1), EC 2.3.1.51
   Hexadecenoyl-ACP + 1-hexadec-9-enoyl-sn-glycerol 3-phosphate → ACP + 1,2-dihexadec-9-enoyl-sn-glycerol 3-phosphate  (cytosol)

9. 1-octadecanoyl-sn-glycerol 3-phosphate O-acyltransferase (n-C18:0), EC 2.3.1.51
   H+ + Octadecanoyl-ACP + 1-octadecanoyl-sn-glycerol 3-phosphate → ACP + 1,2-dioctadecanoyl-sn-glycerol 3-phosphate  (cytosol)

10. 1-octadec-7-enoyl-sn-glycerol 3-phosphate O-acyltransferase (n-C18:1), EC 2.3.1.51
   Octadecenoyl-ACP + 1-octadec-11-enoyl-sn-glycerol 3-phosphate → ACP + 1,2-dioctadec-11-enoyl-sn-glycerol 3-phosphate  (cytosol)

11. palmitoyl-1-acylglycerol-3-phosphate O-acyltransferase, EC 2.3.1.51
   Palmitoyl-CoA + 1-hexadecanoyl-sn-glycerol 3-phosphate → CoA + 1,2-dihexadecanoyl-sn-glycerol 3-phosphate  (cytosol)

12. myristoyl-1-acylglycerol-3-phosphate O-acyltransferase, EC 2.3.1.51
   H+ + Myristoyl-CoA + 1-tetradecanoyl-sn-glycerol 3-phosphate → CoA + 1,2-ditetradecanoyl-sn-glycerol 3-phosphate  (cytosol)
   MetaNetX MNXR120587

13. stearoyl-1-acylglycerol-3-phosphate O-acyltransferase, EC 2.3.1.51
   H+ + strcoa + 1-octadecanoyl-sn-glycerol 3-phosphate → CoA + 1,2-dioctadecanoyl-sn-glycerol 3-phosphate  (cytosol)

14. isoheptadecanoyl-1-acylglycerol-3-phosphate O-acyltransferase, EC 2.3.1.51
   fa11coa + 1-isoheptadecanoyl-sn-glycerol 3-phosphate → H+ + CoA + 1,2-diisoheptadecanoyl-sn-glycerol 3-phosphate  (cytosol)

15. anteisoheptadecanoyl-1-acylglycerol-3-phosphate O-acyltransferase, EC 2.3.1.51
   fa12coa + 1-anteisoheptadecanoyl-sn-glycerol 3-phosphate → H+ + CoA + 1,2-dianteisoheptadecanoyl-sn-glycerol 3-phosphate  (cytosol)

16. isotetradecanoyl-1-acylglycerol-3-phosphate O-acyltransferase, EC 2.3.1.51
   fa1coa + 1-isotetradecanoyl-sn-glycerol 3-phosphate → H+ + CoA + 1,2-diisotetradecanoyl-sn-glycerol 3-phosphate  (cytosol)

17. isopentadecanoyl-1-acylglycerol-3-phosphate O-acyltransferase, EC 2.3.1.51
   fa3coa + 1-isopentadecanoyl-sn-glycerol 3-phosphate → H+ + CoA + 1,2-diisopentadecanoyl-sn-glycerol 3-phosphate  (cytosol)

18. anteisopentadecanoyl-1-acylglycerol-3-phosphate O-acyltransferase, EC 2.3.1.51
   fa4coa + 1-anteisopentadecanoyl-sn-glycerol 3-phosphate → H+ + CoA + 1,2-dianteisopentadecanoyl-sn-glycerol 3-phosphate  (cytosol)

19. isohexadecanoyl-1-acylglycerol-3-phosphate O-acyltransferase, EC 2.3.1.51
   fa6coa + 1-isohexadecanoyl-sn-glycerol 3-phosphate → H+ + CoA + 1,2-diisohexadecanoyl-sn-glycerol 3-phosphate  (cytosol)